Target: Ambn
Organism: Rattus norvegicus (translated from human by orthology)
Identifier: Q62840
Protein name: Ameloblastin

Regulation collected from pathway and interaction resources:
Signalling regulators without a cited paper, each activates Ambn: A6JN38 [Wang]
Runx2 induces transcription of Ambn [ExTRI, NTNU.Curated; PMID 11451945]